Pentose phosphate pathway - Nitrosopumilus sp. K4
KEGG pathway nip00030
Organism: Nitrosopumilus sp. K4 (Prokaryotes > Archaea > Nitrososphaerota > Nitrosopumilus)
The steps and any description are KEGG's general ones. This genome's genes are matched to them by orthology.
Class: Metabolism > Carbohydrate metabolism

[Pentose phosphate pathway (Pentose phosphate cycle) (module M00004, partly present)]
1. beta-D-Glucose 6-phosphate => D-Glucono-1,5-lactone 6-phosphate. Reaction R02736 or R10907. No gene is listed for this step.
2. D-Glucono-1,5-lactone 6-phosphate => 6-Phospho-D-gluconate. Reaction R02035. No gene is listed for this step.
3. 6-Phospho-D-gluconate => D-Ribulose 5-phosphate. Reaction R01528 or R10221. No gene is listed for this step.
4. D-Ribulose 5-phosphate <=> D-Xylulose 5-phosphate. Reaction R01529. No gene is listed for this step.
5. From the product of step 3: D-Ribulose 5-phosphate <=> D-Ribose 5-phosphate. D-Ribose 5-phosphate <=> D-Ribulose 5-phosphate (R01056, EC 5.3.1.6). Catalysed by ribose 5-phosphate isomerase A: rpiA (NsoK4_07835).
6. D-Ribose 5-phosphate + D-Xylulose 5-phosphate <=> Sedoheptulose 7-phosphate + D-Glyceraldehyde 3-phosphate. Sedoheptulose 7-phosphate + D-Glyceraldehyde 3-phosphate <=> D-Ribose 5-phosphate + D-Xylulose 5-phosphate (R01641, EC 2.2.1.1). Catalysed by transketolase: NsoK4_07315, NsoK4_07320.
7. Sedoheptulose 7-phosphate + D-Glyceraldehyde 3-phosphate <=> D-Erythrose 4-phosphate + D-Fructose 6-phosphate (R08575, EC 2.2.1.2). Catalysed by transaldolase: fsa (NsoK4_07310).
8. D-Erythrose 4-phosphate + D-Xylulose 5-phosphate <=> D-Fructose 6-phosphate + D-Glyceraldehyde 3-phosphate. D-Fructose 6-phosphate + D-Glyceraldehyde 3-phosphate <=> D-Erythrose 4-phosphate + D-Xylulose 5-phosphate (R01067, EC 2.2.1.1). Catalysed by transketolase: NsoK4_07315, NsoK4_07320.
9. D-Fructose 6-phosphate <=> alpha-D-Glucose 6-phosphate. alpha-D-Glucose 6-phosphate <=> D-Fructose 6-phosphate (R13199, EC 5.3.1.9). Catalysed by glucose/mannose-6-phosphate isomerase: NsoK4_00380.
10. alpha-D-Glucose 6-phosphate <=> beta-D-Glucose 6-phosphate (R02739, EC 5.3.1.9). Catalysed by glucose/mannose-6-phosphate isomerase: NsoK4_00380.

[Further reactions]
- D-Fructose 1,6-bisphosphate <=> D-Glyceraldehyde 3-phosphate. D-Fructose 1,6-bisphosphate <=> Glycerone phosphate + D-Glyceraldehyde 3-phosphate (R01068, EC 4.1.2.13). Catalysed by fructose 1,6-bisphosphate aldolase/phosphatase: NsoK4_02665; fructose-bisphosphate aldolase / 2-amino-3,7-dideoxy-D-threo-hept-6-ulosonate synthase: NsoK4_05575.
- D-Ribose 5-phosphate <=> 5-Phospho-alpha-D-ribose 1-diphosphate. ATP + D-Ribose 5-phosphate <=> AMP + 5-Phospho-alpha-D-ribose 1-diphosphate (R01049, EC 2.7.6.1). Catalysed by ribose-phosphate pyrophosphokinase: NsoK4_09430.
- D-Fructose 1,6-bisphosphate => D-Fructose 6-phosphate. D-Fructose 1,6-bisphosphate + H2O <=> D-Fructose 6-phosphate + Orthophosphate (R00762, EC 3.1.3.11). Catalysed by fructose 1,6-bisphosphate aldolase/phosphatase: NsoK4_02665.
- alpha-D-Glucose 6-phosphate <=> beta-D-Fructose 6-phosphate (R02740, EC 5.3.1.9). Catalysed by glucose/mannose-6-phosphate isomerase: NsoK4_00380.
- D-Glycerate => 2-Phospho-D-glycerate. D-Glycerate + ATP <=> 2-Phospho-D-glycerate + ADP (R08572, EC 2.7.1.165). Catalysed by glycerate 2-kinase: NsoK4_02210.
- alpha-D-Ribose 1-phosphate <=> D-Ribose 5-phosphate (R01057, EC 5.4.2.2). Catalysed by phosphomannomutase / phosphoglucomutase: glmM (NsoK4_07800).

[Modules complete in this genome]
- PRPP biosynthesis, ribose-5P => PRPP (M00005)
